A KEGG organism pathway
Organism: Carya illinoinensis (pecan) (Eukaryotes > Plants > Eudicots > Walnut family)
Projected from a reference pathway through KEGG orthologs, so not all of it need apply to this organism.

Reaction sequence 1
1. L-Glutamate => 4-Aminobutanoate. L-Glutamate <=> 4-Aminobutanoate + CO2 (R00261, EC 4.1.1.15). Catalysed by glutamate decarboxylase: 122296552, 122302958, 122309209, 122309335.
2. 4-Aminobutanoate <=> Succinate semialdehyde. 4-Aminobutanoate + Pyruvate <=> Succinate semialdehyde + L-Alanine (R10178, EC 2.6.1.96). Catalysed by 4-aminobutyrate---pyruvate transaminase: 122307084.
3. Succinate semialdehyde => Succinate. Succinate semialdehyde + NAD+ + H2O <=> Succinate + NADH + H+ (R00713, EC 1.2.1.24). Catalysed by succinate-semialdehyde dehydrogenase, mitochondrial: 122281450.

Further reactions
* L-Glutamate <=> Ammonia + 2-Oxoglutarate. L-Glutamate + NAD+ + H2O <=> 2-Oxoglutarate + Ammonia + NADH + H+ (R00243, EC 1.4.1.3). Catalysed by glutamate dehydrogenase (NAD(P)+): 122277466, 122282025, 122317247, 122319276.
* L-Glutamine + 2-Oxoglutarate => L-Glutamate. 2 L-Glutamate + NAD+ <=> L-Glutamine + 2-Oxoglutarate + NADH + H+ (R00093, EC 1.4.1.14). Catalysed by glutamate synthase (NADH): 122311011, 122312965.
* L-Glutamate <=> Ammonia + 2-Oxoglutarate. L-Glutamate + NADP+ + H2O <=> 2-Oxoglutarate + Ammonia + NADPH + H+ (R00248, EC 1.4.1.3, 1.4.1.4). Catalysed by glutamate dehydrogenase (NAD(P)+): 122277466, 122282025, 122317247, 122319276; glutamate dehydrogenase (NADP+): 122300975, 122281582.
* L-Glutamate => L-Glutamine. ATP + L-Glutamate + Ammonia <=> ADP + Orthophosphate + L-Glutamine (R00253, EC 6.3.1.2). Catalysed by glutamine synthetase: 122310845, 122298485, 122300493, 122302912, 122307317, 122274449.
* L-Glutamine => Ammonia + L-Glutamate. L-Glutamine + H2O <=> L-Glutamate + Ammonia (R00256, EC 6.3.5.5). Catalysed by carbamoyl-phosphate synthase large subunit: 122291557; carbamoyl-phosphate synthase small subunit: 122303416.
* L-Glutamine => Carbamoyl phosphate. 2 ATP + L-Glutamine + HCO3- + H2O <=> 2 ADP + Orthophosphate + L-Glutamate + Carbamoyl phosphate (R00575, EC 6.3.5.5). Catalysed by carbamoyl-phosphate synthase large subunit: 122291557; carbamoyl-phosphate synthase small subunit: 122303416.
* 2-Oxoglutaramate => 2-Oxoglutarate. 2-Oxoglutaramate + H2O <=> 2-Oxoglutarate + Ammonia (R00269, EC 3.5.1.3). Catalysed by omega-amidase: 122296134, 122280906.
* L-Glutamine => D-Glucosamine 6-phosphate. L-Glutamine + D-Fructose 6-phosphate <=> L-Glutamate + D-Glucosamine 6-phosphate (R00768, EC 2.6.1.16). Catalysed by glutamine---fructose-6-phosphate transaminase (isomerizing): 122299397.
* L-Glutamine => 5-Phosphoribosylamine. 5-Phosphoribosylamine + Diphosphate + L-Glutamate <=> L-Glutamine + 5-Phospho-alpha-D-ribose 1-diphosphate + H2O (R01072, EC 2.4.2.14). Catalysed by amidophosphoribosyltransferase: 122311146, 122314054.
* (S)-1-Pyrroline-5-carboxylate <=> L-Glutamate. (S)-1-Pyrroline-5-carboxylate + NAD+ + 2 H2O <=> L-Glutamate + NADH + H+ (R00707, EC 1.2.1.88). Catalysed by 1-pyrroline-5-carboxylate dehydrogenase: 122281763.
* (S)-1-Pyrroline-5-carboxylate <=> L-Glutamate. (S)-1-Pyrroline-5-carboxylate + NADP+ + 2 H2O <=> L-Glutamate + NADPH + H+ (R00708, EC 1.2.1.88). Catalysed by 1-pyrroline-5-carboxylate dehydrogenase: 122281763.
* L-Alanine <=> Pyruvate. L-Alanine + 2-Oxoglutarate <=> Pyruvate + L-Glutamate (R00258, EC 2.6.1.2). Catalysed by alanine transaminase: 122279773, 122300868; glutamate--glyoxylate aminotransferase: 122311265, 122314303.
* L-Alanine => Pyruvate. L-Alanine + Glyoxylate <=> Pyruvate + Glycine (R00369, EC 2.6.1.44). Catalysed by alanine-glyoxylate transaminase / (R)-3-amino-2-methylpropionate-pyruvate transaminase: 122279871, 122303563, 122291047, 122275744; alanine-glyoxylate transaminase / serine-glyoxylate transaminase / serine-pyruvate transaminase: 122294708, 122291862; glutamate--glyoxylate aminotransferase: 122311265, 122314303.
* 2-Oxosuccinamate => Oxaloacetate. 2-Oxosuccinamate + H2O <=> Oxaloacetate + Ammonia (R00348, EC 3.5.1.3). Catalysed by omega-amidase: 122296134, 122280906.
* L-Aspartate <=> Oxaloacetate. L-Aspartate + 2-Oxoglutarate <=> Oxaloacetate + L-Glutamate (R00355, EC 2.6.1.1). Catalysed by aspartate aminotransferase, chloroplastic: 122315746, 122318211; aspartate aminotransferase, cytoplasmic: 122316940, 122319033; aspartate aminotransferase, mitochondrial: 122279969, 122304151, 122308160.
* L-Aspartate => Oxaloacetate. L-Aspartate + H2O + Oxygen <=> Oxaloacetate + Ammonia + Hydrogen peroxide (R00357, EC 1.4.3.16). Catalysed by L-aspartate oxidase: 122307220.
* L-Asparagine => L-Aspartate. L-Asparagine + H2O <=> L-Aspartate + Ammonia (R00485, EC 3.5.1.1). Catalysed by L-asparaginase / beta-aspartyl-peptidase: 122295376, 122296172, 122296173, 122299902.
* L-Aspartate <=> L-Asparagine. ATP + L-Aspartate + L-Glutamine + H2O <=> AMP + Diphosphate + L-Asparagine + L-Glutamate (R00578, EC 6.3.5.4). Catalysed by asparagine synthase (glutamine-hydrolysing): 122303619, 122290796, 122307235, 122293284.
* L-Aspartate => N6-(1,2-Dicarboxyethyl)-AMP. GTP + IMP + L-Aspartate <=> GDP + Orthophosphate + N6-(1,2-Dicarboxyethyl)-AMP (R01135, EC 6.3.4.4). Catalysed by adenylosuccinate synthase: 122277167, 122279553.
* N6-(1,2-Dicarboxyethyl)-AMP => Fumarate. N6-(1,2-Dicarboxyethyl)-AMP <=> Fumarate + AMP (R01083, EC 4.3.2.2). Catalysed by adenylosuccinate lyase: 122314191, 122309305.
* L-Aspartate => N-Carbamoyl-L-aspartate. Carbamoyl phosphate + L-Aspartate <=> Orthophosphate + N-Carbamoyl-L-aspartate (R01397, EC 2.1.3.2). Catalysed by aspartate carbamoyltransferase catalytic subunit: 122280370.
* L-Aspartate => N-(L-Arginino)succinate. ATP + L-Citrulline + L-Aspartate <=> AMP + Diphosphate + N-(L-Arginino)succinate (R01954, EC 6.3.4.5). Catalysed by argininosuccinate synthase: 122281613, 122289950.
* N-(L-Arginino)succinate => Fumarate. N-(L-Arginino)succinate <=> Fumarate + L-Arginine (R01086, EC 4.3.2.1). Catalysed by argininosuccinate lyase: 122315148.

The pathway described above: Alanine, aspartate and glutamate metabolism - Carya illinoinensis (pecan)
KEGG pathway cill00250
Class: Metabolism > Amino acid metabolism

Modules complete in this genome
* GABA (gamma-Aminobutyrate) shunt (M00027)
